# Protein biosynthesis > mRNA quality control

Organism: Lactuca sativa
Source: MapMan bin assignment (PLAZA 5.0)

Protein biosynthesis > mRNA quality control > Exon Junction complex (EJC) (26):
Lsat_1_v5_gn_0_10121 Lsat_1_v5_gn_1_49181 Lsat_1_v5_gn_2_127120 Lsat_1_v5_gn_2_128241 Lsat_1_v5_gn_2_1481 Lsat_1_v5_gn_2_54100 Lsat_1_v5_gn_2_67741 Lsat_1_v5_gn_3_118721 Lsat_1_v5_gn_3_22201 Lsat_1_v5_gn_3_35740 Lsat_1_v5_gn_3_80641 Lsat_1_v5_gn_4_107581 Lsat_1_v5_gn_4_139660 Lsat_1_v5_gn_5_129921 Lsat_1_v5_gn_6_22701 Lsat_1_v5_gn_6_25861 Lsat_1_v5_gn_7_106680 Lsat_1_v5_gn_7_65541 Lsat_1_v5_gn_7_77960 Lsat_1_v5_gn_8_148940 Lsat_1_v5_gn_8_71840 Lsat_1_v5_gn_9_116221 Lsat_1_v5_gn_9_116381 Lsat_1_v5_gn_9_24820 Lsat_1_v5_gn_9_24840
Lsat_1_v5_gn_9_82241

Protein biosynthesis > mRNA quality control > NMD Nonsense-Mediated Decay (16):
- Lsat_1_v5_gn_9_47461
- Lsat_1_v5_gn_6_102101
- Lsat_1_v5_gn_2_116140
- Lsat_1_v5_gn_7_76760
- Lsat_1_v5_gn_2_25920
- Lsat_1_v5_gn_3_110841
- Lsat_1_v5_gn_6_68181
- Lsat_1_v5_gn_2_20221
- Lsat_1_v5_gn_2_10721
- Lsat_1_v5_gn_1_64681
- Lsat_1_v5_gn_5_157981
- Lsat_1_v5_gn_9_119700
- Lsat_1_v5_gn_2_36520
- Lsat_1_v5_gn_9_109140
- Lsat_1_v5_gn_6_89421
- Lsat_1_v5_gn_4_181660

Protein biosynthesis > mRNA quality control > NGD No-Go Decay (7):
Lsat_1_v5_gn_1_40220, Lsat_1_v5_gn_3_133341, Lsat_1_v5_gn_3_39660, Lsat_1_v5_gn_4_171261, Lsat_1_v5_gn_7_7481, Lsat_1_v5_gn_8_108741, Lsat_1_v5_gn_8_2981

Identifier: 17.3
Parent bin: Protein biosynthesis
Child terms with annotated genes: Protein biosynthesis > mRNA quality control > Exon Junction complex (EJC) (26); Protein biosynthesis > mRNA quality control > NMD Nonsense-Mediated Decay (16); Protein biosynthesis > mRNA quality control > NGD No-Go Decay (7)
